Fatty acids biosynthesis in Kluyvera intermedia NCTC12125

Genome GCF_900635475.1 (Gammaproteobacteria); 13 of 15 orthologous groups present.

- AccA, Acetyl-CoA carboxylase alpha subunit (COG0825; EC 6.4.1.2): EL028_RS12675 (WP_062772208.1, 319 aa)
- AccB, Biotin carboxyl carrier protein (COG0511): EL028_RS19710 (WP_062774094.1, 152 aa)
- AccD, Acetyl-CoA carboxylase beta subunit (COG0777; EC 6.4.1.2): EL028_RS01575 (WP_062772687.1, 304 aa), EL028_RS19285 (WP_062775706.1, 277 aa)
- FabD, Malonyl CoA-acyl carrier protein transacylase (COG0331; EC 2.3.1.39): EL028_RS08055 (WP_062777893.1, 309 aa)
- FabH, 3-oxoacyl-[acyl-carrier-protein] synthase III (COG0332; EC 2.3.1.41;EC 2.3.1.180): EL028_RS08060 (WP_062777895.1, 317 aa)
- FabG, 3-oxoacyl-[acyl-carrier-protein] reductase (COG1028; EC 1.1.1.100): EL028_RS01830 (WP_277873112.1, 240 aa), EL028_RS02015 (WP_062772449.1, 200 aa), EL028_RS04685 (WP_062776274.1, 244 aa), EL028_RS06445 (WP_062776882.1, 240 aa), EL028_RS07235 (WP_062774633.1, 253 aa), EL028_RS07750 (WP_062774801.1, 253 aa), EL028_RS07775 (WP_062774809.1, 248 aa), EL028_RS08050 (WP_062777891.1, 244 aa), EL028_RS08730 (WP_062778437.1, 243 aa), EL028_RS10530 (WP_062775235.1, 251 aa), EL028_RS12145 (WP_062777187.1, 256 aa), EL028_RS13400 (WP_062771812.1, 254 aa), EL028_RS18475 (WP_016246484.1, 257 aa), EL028_RS21755 (WP_062773218.1, 253 aa), EL028_RS22600 (WP_062775307.1, 259 aa), EL028_RS23855 (WP_277873113.1, 49 aa)
- FabA, 3-hydroxymyristoyl/3-hydroxydecanoyl-[acyl carrier protein] dehydratase (COG0764; EC 4.2.1.59): EL028_RS08690 (WP_062778428.1, 117 aa), EL028_RS08935 (WP_010429339.1, 172 aa), EL028_RS12700 (WP_062772193.1, 151 aa)
- FabI, Enoyl-[acyl-carrier-protein] reductase (COG0623; EC 1.3.1.9): EL028_RS07125 (WP_062777696.1, 267 aa)
- FabB, 3-oxoacyl-[acyl-carrier-protein] synthase (COG0304; EC 2.3.1.41): EL028_RS01540 (WP_062772708.1, 405 aa)
- PaaJ, Acetyl-CoA acetyltransferase (COG0183; EC 2.3.1.9): EL028_RS01485 (WP_062772737.1, 436 aa), EL028_RS05990 (WP_062773529.1, 401 aa), EL028_RS21735 (WP_062773206.1, 394 aa)
- FadB, 3-hydroxyacyl-CoA dehydrogenase (COG1250; EC 1.1.1.35): EL028_RS01490 (WP_062772735.1, 720 aa), EL028_RS06000 (WP_062773523.1, 472 aa)
- CaiD, Enoyl-CoA hydratase/carnithine racemase (COG1024; EC 4.2.1.17;EC 4.2.1.149): EL028_RS01490 (WP_062772735.1, 720 aa), EL028_RS06005 (WP_062773520.1, 262 aa), EL028_RS06010 (WP_062773517.1, 255 aa)
- CaiA, Acyl-CoA dehydrogenase (COG1960; EC 1.3.99.-): EL028_RS04660 (WP_241973980.1, 397 aa), EL028_RS08375 (WP_062779757.1, 407 aa), EL028_RS12490 (WP_062777291.1, 814 aa), EL028_RS14750 (WP_062776039.1, 540 aa)
Not found in this genome: AccC (COG0439), AcpP (COG0236)
